L-histidine degradation into L-glutamate in Pseudobacteriovorax antillogorgiicola

Class: Amino-acid degradation. Proteins placed by automatic annotation (unreviewed entries).

Sub-pathway: N-formimidoyl-L-glutamate from L-histidine
Step 1 of 3: histidine ammonia-lyase (EC 4.3.1.3). Genes: SAMN06296036_101286 (A0A1Y6B4H9)
  L-histidine = trans-urocanate + NH4(+) [RHEA:21232]
Step 2 of 3: urocanate hydratase (EC 4.2.1.49). Genes: SAMN06296036_12480 (A0A1Y6CQU7)
  4-imidazolone-5-propanoate = trans-urocanate + H2O [RHEA:13101]
